MapMan bin: Carbohydrate metabolism > nucleotide sugar biosynthesis
Species: Eragrostis curvula
Database: MapMan bin assignment (PLAZA 5.0)
Identifier: 3.13
Parent bin: Carbohydrate metabolism
Child terms with annotated genes: Carbohydrate metabolism > nucleotide sugar biosynthesis > GDP-D-mannose biosynthesis (8); Carbohydrate metabolism > nucleotide sugar biosynthesis > GDP-L-fucose biosynthesis (4); Carbohydrate metabolism > nucleotide sugar biosynthesis > UDP-D-glucuronic acid biosynthesis (13); Carbohydrate metabolism > nucleotide sugar biosynthesis > UDP-D-galacturonic acid biosynthesis (7); Carbohydrate metabolism > nucleotide sugar biosynthesis > UDP-D-xylose biosynthesis (7); Carbohydrate metabolism > nucleotide sugar biosynthesis > nucleotide rhamnose biosynthesis (4); Carbohydrate metabolism > nucleotide sugar biosynthesis > UDP-L-arabinose biosynthesis (12); Carbohydrate metabolism > nucleotide sugar biosynthesis > UDP-D-glucose 4-epimerase (6); Carbohydrate metabolism > nucleotide sugar biosynthesis > UDP-N-acetylglucosamine biosynthesis (12)

Carbohydrate metabolism > nucleotide sugar biosynthesis > GDP-D-mannose biosynthesis (8):
EJB05_07217, EJB05_07601, EJB05_18471, EJB05_21384, EJB05_34273, EJB05_34295, EJB05_34298, EJB05_34299

Carbohydrate metabolism > nucleotide sugar biosynthesis > GDP-L-fucose biosynthesis (4):
EJB05_08262, EJB05_41766, EJB05_41779, EJB05_46410

Carbohydrate metabolism > nucleotide sugar biosynthesis > UDP-D-glucuronic acid biosynthesis (13):
EJB05_04413, EJB05_05732, EJB05_07566, EJB05_13730, EJB05_41093, EJB05_41248, EJB05_41266, EJB05_52613, EJB05_53324, EJB05_54581, EJB05_54584, EJB05_54586, EJB05_57281

Carbohydrate metabolism > nucleotide sugar biosynthesis > UDP-D-galacturonic acid biosynthesis (7):
EJB05_03452, EJB05_07343, EJB05_19440, EJB05_31271, EJB05_39369, EJB05_48091, EJB05_55705

Carbohydrate metabolism > nucleotide sugar biosynthesis > UDP-D-xylose biosynthesis (7):
EJB05_10581, EJB05_30779, EJB05_18993, EJB05_35135, EJB05_18685, EJB05_07134, EJB05_18997

Carbohydrate metabolism > nucleotide sugar biosynthesis > nucleotide rhamnose biosynthesis (4):
EJB05_07131, EJB05_19498, EJB05_24966, EJB05_24968

Carbohydrate metabolism > nucleotide sugar biosynthesis > UDP-L-arabinose biosynthesis (12):
EJB05_14547, EJB05_16880, EJB05_25288, EJB05_09988, EJB05_38314, EJB05_41081, EJB05_54502, EJB05_57072, EJB05_14583, EJB05_05754, EJB05_39997, EJB05_11404

Carbohydrate metabolism > nucleotide sugar biosynthesis > UDP-D-glucose 4-epimerase (6):
EJB05_36280, EJB05_42263, EJB05_42616, EJB05_49557, EJB05_49614, EJB05_55649

Carbohydrate metabolism > nucleotide sugar biosynthesis > UDP-N-acetylglucosamine biosynthesis (12):
EJB05_50615, EJB05_14668, EJB05_40841, EJB05_09973, EJB05_53798, EJB05_53801, EJB05_29691, EJB05_51875, EJB05_19781, EJB05_39314, EJB05_09719, EJB05_02107
